nitric oxide biosynthesis II (mammals)

Organism: Micromonas pusilla CCMP1545
Source: MpusillaCyc enzyme list, placed on PMN pathways by enzyme name (computationally predicted pathway/genome database)

Reactions in order:
1. 2 L-arginine + 3 NADPH + H+ + 4 dioxygen => 2 L-citrulline + 2 nitric oxide + 3 NADP+ + 4 H2O (EC 1.14.13.39; NITRIC-OXIDE-SYNTHASE-RXN)
   enzyme: nitric oxide synthase, encoded by MICPUC2.GENEWISE1.C_110247, E_GW1.4.508.1, PG.C_40022
   follows step 3
2. L-aspartate + L-citrulline + ATP => H+ + L-arginino-succinate + diphosphate + AMP (EC 6.3.4.5; ARGSUCCINSYN-RXN)
   enzyme: argininosuccinate synthase, encoded by MICPUC2.PM.C_140037
3. L-arginino-succinate => L-arginine + fumarate (EC 4.3.2.1; ARGSUCCINLYA-RXN)
   enzyme: argininosuccinate lyase, encoded by E_GW1.1.1139.1

Genes (5): MICPUC2.GENEWISE1.C_110247, E_GW1.4.508.1, PG.C_40022, MICPUC2.PM.C_140037, E_GW1.1.1139.1

Identifier: PWY-4983
Synonyms: L-citrulline-NO cycle; L-citrulline-nitric oxide cycle
Pathway class: L-arginine Degradation; Nitric Oxide Biosynthesis; L-arginine Biosynthesis
Evidence in the reference record: computational

Summary (from the reference record of this pathway):
General background: The metabolism of L-arginine comprises various pathways that overlap and interconnect with each other such as the arginine biosynthesis II (acetyl cycle), urea cycle and the citrulline-nitric oxide cycle (this pathway). Nitric oxide (NO), the main product of this cycle, has been established for some time as a unique type of biological messenger in animal cells [PMID 17513437]. Moreover, also plants have been shown to produce NO in a variety of biochemical and chemical processes. NO has been reported to play an important role in signal transduction pathways and is included in such vital physiological responses as modulation of hormonal, wounding and defense responses, and regulation of cell death [PMID 11286923] [PMID 15231269]. About the pathway: The biosynthesis of NO in both plants and animals is primarily catalyzed by nitric oxide synthase (NOS). The debate whether or not NOS exists and operates in plants is ongoing. However, a nitric oxide synthase (AtNOS1) producing NO while converting L-arginine to citrulline has been identified and partially characterized in Arabidopsis thaliana [PMID 14526079]. Nevertheless, the controversies about the enzyme [PMID 17030145] demands further investigation to shed light on biosynthesis and regulation of NO production in plants. Argininosuccinate synthetase (ASS, EC 6.3.4.5) catalyses the condensation of citrulline and aspartate to form argininosuccinate, the immediate precursor of arginine. This enzyme has not yet been identified in Arabidopsis thaliana but the presence of argininosuccinate in Arabidopsis substantiates the existence of the reaction. The final step, the reversible conversion of argininosuccinate to arginate and fumarate catalyzed by the argininosuccinate lyase has been demonstrated in Arabidopsis; the enzyme was partially purified and characterized from Arabidopsis leaves [PMID 17651442]. This enzyme, together with argininosuccinate synthetase is also constituent of the arginine biosynthesis and the urea cycle indicating the complex regulation of these pathways in plants.
